A KEGG organism pathway
Organism: Fructilactobacillus fructivorans (Prokaryotes > Bacteria > Bacilli > Fructilactobacillus)
Derived from the reference map by orthology, which does not show that the pathway is active here.

## Reactions
dTDP-4-dehydro-beta-L-rhamnose => dTDP-L-rhamnose. dTDP-L-rhamnose + NADP+ <=> dTDP-4-dehydro-beta-L-rhamnose + NADPH + H+ (R02777, EC 1.1.1.133). Catalysed by dTDP-4-dehydrorhamnose reductase: LF543_00820.
D-Glucose 1-phosphate <=> D-Glucose 6-phosphate (R08639, EC 5.4.2.2). Catalysed by phosphoglucomutase: LF543_01040.
1D-myo-Inositol 3-phosphate => myo-Inositol. 1D-myo-Inositol 3-phosphate + H2O <=> myo-Inositol + Orthophosphate (R01187, EC 3.1.3.25). Catalysed by myo-inositol-1(or 4)-monophosphatase: LF543_04110.
D-Glucose => D-Glucose 6-phosphate. ATP + D-Glucose <=> ADP + D-Glucose 6-phosphate (R00299, EC 2.7.1.2). Catalysed by glucokinase: LF543_02990.

This pathway is Streptomycin biosynthesis - Fructilactobacillus fructivorans.
KEGG pathway lfv00521
Class: Metabolism > Biosynthesis of other secondary metabolites
